# Mismatch repair - Natrarchaeobaculum aegyptiacum
KEGG pathway naj03430
Organism: Natrarchaeobaculum aegyptiacum (Prokaryotes > Archaea > Methanobacteriota > Natrarchaeobaculum)
The steps and any description are KEGG's general ones. This genome's genes are matched to them by orthology.
Class: Genetic Information Processing > Replication and repair

DNA mismatch repair (MMR) is a highly conserved biological pathway that plays a key role in maintaining genomic stability. MMR corrects DNA mismatches generated during DNA replication, thereby preventing mutations from becoming permanent in dividing cells. MMR also suppresses homologous recombination and was recently shown to play a role in DNA damage signaling. Defects in MMR are associated with genome-wide instability, predisposition to certain types of cancer including HNPCC, resistance to certain chemotherapeutic agents, and abnormalities in meiosis and sterility in mammalian systems. The Escherichia coli MMR pathway has been extensively studied and is well characterized. In E. coli, the mismatch-activated MutS-MutL-ATP complex licenses MutH to incise the nearest unmethylated GATC sequence. UvrD and an exonuclease generate a gap. This gap is filled by pol III and DNA ligase. The GATC sites are then methylated by Dam. Several human MMR proteins have been identified based on their homology to E. coli MMR proteins. These include human homologs of MutS and MutL. Although E. coli MutS and MutL proteins are homodimers, human MutS and MutL homologs are heterodimers. The role of hemimethylated dGATC sites as a signal for strand discrimination is not conserved from E. coli to human. Human MMR is presumed to be nick-directed in vivo, and is thought to discriminate daughter and template strands using a strand-specific nick.

Genes:
  B1756_10740: DNA mismatch repair protein MutS [K03555]
  B1756_00850: DNA mismatch repair protein MutS [K03555]
  B1756_14950: DNA mismatch repair protein [K07456]
  B1756_05375: DNA mismatch repair protein MutS [K07456]
  B1756_01700: DNA mismatch repair protein MutL [K03572]
  B1756_10420: ATP-dependent DNA helicase Rep [K03657; EC 5.6.2.4]
  B1756_08560: recombinase RecJ [K07462; EC 3.1.-.-]
  ligA (B1756_07315): DNA ligase (NAD(+)) LigA [K01972; EC 6.5.1.2]
  B1756_09460: hypothetical protein [K06223; EC 2.1.1.72]
  B1756_17850: adenine methyltransferase [K06223; EC 2.1.1.72]
  B1756_07965: DNA polymerase sliding clamp [K04802]
  B1756_07420: replication factor A [K07466]
  B1756_14865: DNA ligase [K10747; EC 6.5.1.1, 6.5.1.6, 6.5.1.7]
